Organism: Noviherbaspirillum galbum. Proteins placed by automatic annotation (unreviewed entries).

Sub-pathway: 3-deoxy-D-manno-octulosonate from D-ribulose 5-phosphate
Step 2 of 3: 3-deoxy-8-phosphooctulonate synthase (EC 2.5.1.55). Genes: kdsA (G3574_11910, A0A6B3SSI4)
  D-arabinose 5-phosphate + phosphoenolpyruvate + H2O = 3-deoxy-alpha-D-manno-2-octulosonate-8-phosphate + phosphate [RHEA:14053]

Pathway: 3-deoxy-D-manno-octulosonate biosynthesis (carbohydrate biosynthesis) in Noviherbaspirillum galbum.
